# O-Antigen repeat unit biosynthesis - Geobacillus kaustophilus
KEGG pathway gka00542
Organism: Geobacillus kaustophilus (Prokaryotes > Bacteria > Bacilli > Geobacillus)
The steps and any description are KEGG's general ones. This genome's genes are matched to them by orthology.
Class: Metabolism > Glycan biosynthesis and metabolism

O-antigen is a repetitive glycan polymer synthesized as the most variable part in the lipopolysaccharide (LPS) biosynthesis (map00541). Structural diversity of O-antigen repeat units results from genetic diversity as summarized here for completely sequenced Escherichia coli genomes, many of which are for pathogenic strains.

Genes
  GK3169: teichoic acid linkage unit synthesis (undecaprenylpyrophosphate-N-aetylglucosamine) [K02851; EC 2.7.8.33, 2.7.8.35]
